Pathway: Pyrimidine metabolism - Solitalea lacus
KEGG pathway slas00240
Organism: Solitalea lacus (Prokaryotes > Bacteria > Bacteroidota > Solitalea)
Derived from the reference map by orthology, which does not show that the pathway is active here.
Class: Metabolism > Nucleotide metabolism

## Pyrimidine ribonucleotide biosynthesis, UMP => UDP/UTP,CDP/CTP (module M00052, complete in this genome)
(1) UMP <=> UDP. ATP + UMP <=> ADP + UDP (R00158, EC 2.7.4.22). Catalysed by uridylate kinase: pyrH (L2B55_18630).
(2) UDP <=> UTP. ATP + UDP <=> ADP + UTP (R00156, EC 2.7.4.6). Catalysed by nucleoside-diphosphate kinase: L2B55_04055.
(3) UTP => CTP. ATP + UTP + Ammonia <=> ADP + Orthophosphate + CTP (R00571, EC 6.3.4.2). Catalysed by CTP synthase: L2B55_09550. Alternatively: ATP + UTP + L-Glutamine + H2O <=> ADP + Orthophosphate + CTP + L-Glutamate (R00573, EC 6.3.4.2). Catalysed by CTP synthase: L2B55_09550.
(4) CTP <=> CDP. ATP + CDP <=> ADP + CTP (R00570, EC 2.7.4.6). Catalysed by nucleoside-diphosphate kinase: L2B55_04055.

## Deoxyribonucleotide biosynthesis, ADP/GDP/CDP/UDP => dATP/dGTP/dCTP/dUTP (module M00053, complete in this genome)
(1) ADP => dADP. dADP + Thioredoxin disulfide + H2O <=> Thioredoxin + ADP (R02017, EC 1.17.4.1). Catalysed by ribonucleoside-diphosphate reductase alpha chain: L2B55_07450, L2B55_14495, L2B55_18285; ribonucleoside-diphosphate reductase beta chain: L2B55_07455.
(2) dADP => dATP. ATP + dADP <=> ADP + dATP (R01137, EC 2.7.4.6). Catalysed by nucleoside-diphosphate kinase: L2B55_04055.
(3) New starting compound: GDP => dGDP. dGDP + Thioredoxin disulfide + H2O <=> GDP + Thioredoxin (R02019, EC 1.17.4.1). Catalysed by ribonucleoside-diphosphate reductase alpha chain: L2B55_07450, L2B55_14495, L2B55_18285; ribonucleoside-diphosphate reductase beta chain: L2B55_07455.
(4) dGDP => dGTP. ATP + dGDP <=> ADP + dGTP (R01857, EC 2.7.4.6). Catalysed by nucleoside-diphosphate kinase: L2B55_04055.
(5) New starting compound: CDP => dCDP. dCDP + Thioredoxin disulfide + H2O <=> Thioredoxin + CDP (R02024, EC 1.17.4.1). Catalysed by ribonucleoside-diphosphate reductase alpha chain: L2B55_07450, L2B55_14495, L2B55_18285; ribonucleoside-diphosphate reductase beta chain: L2B55_07455.
(6) dCDP <=> dCTP. ATP + dCDP <=> ADP + dCTP (R02326, EC 2.7.4.6). Catalysed by nucleoside-diphosphate kinase: L2B55_04055.
(7) New starting compound: UDP => dUDP. dUDP + Thioredoxin disulfide + H2O <=> Thioredoxin + UDP (R02018, EC 1.17.4.1). Catalysed by ribonucleoside-diphosphate reductase alpha chain: L2B55_07450, L2B55_14495, L2B55_18285; ribonucleoside-diphosphate reductase beta chain: L2B55_07455.
(8) dUDP <=> dUTP. ATP + dUDP <=> ADP + dUTP (R02331, EC 2.7.4.6). Catalysed by nucleoside-diphosphate kinase: L2B55_04055.

## De novo pyrimidine biosynthesis, glutamine (+ PRPP) => UMP (module M00051, partly present)
(1) L-Glutamine => Carbamoyl phosphate. 2 ATP + L-Glutamine + HCO3- + H2O <=> 2 ADP + Orthophosphate + L-Glutamate + Carbamoyl phosphate (R00575, EC 6.3.5.5). Catalysed by carbamoyl-phosphate synthase large subunit: carB (L2B55_00160); carbamoyl-phosphate synthase small subunit: carA (L2B55_05615).
(2) Carbamoyl phosphate => N-Carbamoyl-L-aspartate. Carbamoyl phosphate + L-Aspartate <=> Orthophosphate + N-Carbamoyl-L-aspartate (R01397, EC 2.1.3.2). Catalysed by aspartate carbamoyltransferase catalytic subunit: L2B55_07210.
(3) N-Carbamoyl-L-aspartate <=> (S)-Dihydroorotate. (S)-Dihydroorotate + H2O <=> N-Carbamoyl-L-aspartate (R01993, EC 3.5.2.3). Catalysed by dihydroorotase: L2B55_07320, L2B55_09410.
(4) (S)-Dihydroorotate <=> Orotate. (S)-Dihydroorotate + Quinone <=> Orotate + Hydroquinone (R01868, EC 1.3.5.2). Catalysed by dihydroorotate dehydrogenase: L2B55_13025.
(5) Orotate + 5-Phospho-alpha-D-ribose 1-diphosphate <=> Orotidine 5'-phosphate. Orotidine 5'-phosphate + Diphosphate <=> Orotate + 5-Phospho-alpha-D-ribose 1-diphosphate (R01870, EC 2.4.2.10). Catalysed by orotate phosphoribosyltransferase: pyrE (L2B55_07730).
(6) Orotidine 5'-phosphate => UMP. Orotidine 5'-phosphate <=> UMP + CO2 (R00965, EC 4.1.1.23). Catalysed by orotidine-5'-phosphate decarboxylase: pyrF (L2B55_12620).

## Pyrimidine deoxyribonucleotide biosynthesis, UDP => dTTP (module M00938, partly present)
(1) UDP => dUDP. Reaction R02018 (L2B55_07450, L2B55_14495, L2B55_18285, L2B55_07455), as in step 7 of module M00053.
(2) dUDP <=> dUTP. Reaction R02331 (L2B55_04055), as in step 8 of module M00053.
(3) dUTP => dUMP. dUTP + H2O <=> dUMP + Diphosphate (R02100, EC 3.6.1.23). Catalysed by dUTP diphosphatase: dut (L2B55_03700).
(4) dUMP => dTMP. dUMP + 5,10-Methylenetetrahydrofolate <=> Dihydrofolate + dTMP (R02101, EC 2.1.1.45). Catalysed by thymidylate synthase: L2B55_12785.
(5) dTMP => dTDP. Reaction R02094. No gene is listed for this step.
(6) dTDP <=> dTTP. ATP + dTDP <=> ADP + dTTP (R02093, EC 2.7.4.6). Catalysed by nucleoside-diphosphate kinase: L2B55_04055.

## Further reactions
- 3-Oxopropanoate => 3-Hydroxypropanoate. 3-Hydroxypropanoate + NADP+ <=> 3-Oxopropanoate + NADPH + H+ (R09289, EC 1.1.1.-). Catalysed by 3-hydroxy acid dehydrogenase / malonic semialdehyde reductase: L2B55_06735.
- Uracil => UMP. UMP + Diphosphate <=> Uracil + 5-Phospho-alpha-D-ribose 1-diphosphate (R00966, EC 2.4.2.9). Catalysed by uracil phosphoribosyltransferase: upp (L2B55_03245); pyrimidine operon attenuation protein / uracil phosphoribosyltransferase: L2B55_04135, pyrR (L2B55_07215).
- UMP => Uridine. UMP + H2O <=> Uridine + Orthophosphate (R00963, EC 3.1.3.5). Catalysed by 5'/3'-nucleotidase: surE (L2B55_15755).
- Uridine => UMP. ATP + Uridine <=> ADP + UMP (R00964, EC 2.7.1.48). Catalysed by uridine kinase: L2B55_10555.
- Uridine => UMP. UTP + Uridine <=> UDP + UMP (R00967). Catalysed by uridine kinase: L2B55_10555.
- Uridine => UMP. GTP + Uridine <=> GDP + UMP (R00968, EC 2.7.1.48). Catalysed by uridine kinase: L2B55_10555.
- Uridine => UMP. ITP + Uridine <=> IDP + UMP (R00970). Catalysed by uridine kinase: L2B55_10555.
- Uridine => UMP. dGTP + Uridine <=> dGDP + UMP (R01880). Catalysed by uridine kinase: L2B55_10555.
- Uridine => UMP. dTTP + Uridine <=> dTDP + UMP (R02097). Catalysed by uridine kinase: L2B55_10555.
- Uridine => UMP. dCTP + Uridine <=> dCDP + UMP (R02327). Catalysed by uridine kinase: L2B55_10555.
- Uridine => UMP. dUTP + Uridine <=> dUDP + UMP (R02332). Catalysed by uridine kinase: L2B55_10555.
- dUMP => Deoxyuridine. dUMP + H2O <=> Deoxyuridine + Orthophosphate (R02102, EC 3.1.3.5). Catalysed by 5'/3'-nucleotidase: surE.
- Deoxyuridine => dUMP. ATP + Deoxyuridine <=> ADP + dUMP (R02099, EC 2.7.1.21). Catalysed by thymidine kinase: L2B55_05785.
- Deoxyuridine <=> Uracil. Deoxyuridine + Orthophosphate <=> Uracil + 2-Deoxy-D-ribose 1-phosphate (R02484, EC 2.4.2.4). Catalysed by thymidine phosphorylase: L2B55_14325.
- dTMP => Thymidine. dTMP + H2O <=> Thymidine + Orthophosphate (R01569, EC 3.1.3.5). Catalysed by 5'/3'-nucleotidase: surE.
- Thymidine => dTMP. ATP + Thymidine <=> ADP + dTMP (R01567, EC 2.7.1.21). Catalysed by thymidine kinase: L2B55_05785.
- Thymidine <=> Thymine + 2-Deoxy-D-ribose 1-phosphate. Thymidine + Orthophosphate <=> Thymine + 2-Deoxy-D-ribose 1-phosphate (R01570, EC 2.4.2.4). Catalysed by thymidine phosphorylase: L2B55_14325.
- dTTP => dTMP. dTTP + H2O <=> dTMP + Diphosphate (R11323, EC 3.6.1.-). Catalysed by nucleoside triphosphate pyrophosphatase: L2B55_09280.
- UTP => UMP. UTP + H2O <=> UMP + Diphosphate (R00662, EC 3.6.1.-). Catalysed by nucleoside triphosphate pyrophosphatase: L2B55_09280.
- CTP => CMP. CTP + H2O <=> CMP + Diphosphate (R00515, EC 3.6.1.-). Catalysed by nucleoside triphosphate pyrophosphatase: L2B55_09280.
- Cytidine => CMP. ATP + Cytidine <=> ADP + CMP (R00513, EC 2.7.1.48). Catalysed by uridine kinase: L2B55_10555.
- CMP => Cytidine. CMP + H2O <=> Cytidine + Orthophosphate (R00511, EC 3.1.3.5). Catalysed by 5'/3'-nucleotidase: surE.
- Cytidine => CMP. UTP + Cytidine <=> UDP + CMP (R00516). Catalysed by uridine kinase: L2B55_10555.
- CMP <=> CDP. ATP + CMP <=> ADP + CDP (R00512, EC 2.7.4.25). Catalysed by CMP/dCMP kinase: cmk (L2B55_07225).
- dCMP => dUMP. dCMP + H2O <=> dUMP + Ammonia (R01663, EC 3.5.4.12). Catalysed by dCMP deaminase: L2B55_07030.
- dCMP => Deoxycytidine. dCMP + H2O <=> Deoxycytidine + Orthophosphate (R01664, EC 3.1.3.5). Catalysed by 5'/3'-nucleotidase: surE.
- Deoxycytidine => dCMP. ATP + Deoxycytidine <=> ADP + dCMP (R01666, EC 2.7.1.74). Catalysed by deoxyadenosine/deoxycytidine kinase: L2B55_10155.
- dCMP <=> dCDP. ATP + dCMP <=> ADP + dCDP (R01665, EC 2.7.4.25). Catalysed by CMP/dCMP kinase: cmk.
- 2'-Deoxy-5-hydroxymethylcytidine-5'-diphosphate => 2'-Deoxy-5-hydroxymethylcytidine-5'-triphosphate. 2'-Deoxy-5-hydroxymethylcytidine-5'-diphosphate + ATP <=> 2'-Deoxy-5-hydroxymethylcytidine-5'-triphosphate + ADP (R00139, EC 2.7.4.6). Catalysed by nucleoside-diphosphate kinase: L2B55_04055.
- dCTP => dUTP. dCTP + H2O <=> dUTP + Ammonia (R02325, EC 3.5.4.13). Catalysed by dCTP deaminase: dcd (L2B55_01695).
- Cytidine => CMP. GTP + Cytidine <=> GDP + CMP (R00517, EC 2.7.1.48). Catalysed by uridine kinase: L2B55_10555.
- Cytidine => CMP. dATP + Cytidine <=> dADP + CMP (R01548). Catalysed by uridine kinase: L2B55_10555.
- Cytidine => CMP. dGTP + Cytidine <=> dGDP + CMP (R02091). Catalysed by uridine kinase: L2B55_10555.
- Cytidine => CMP. dCTP + Cytidine <=> dCDP + CMP (R02371). Catalysed by uridine kinase: L2B55_10555.
- Cytidine => CMP. dUTP + Cytidine <=> dUDP + CMP (R02372). Catalysed by uridine kinase: L2B55_10555.
- 3'-UMP => Uridine. 3'-UMP + H2O <=> Uridine + Orthophosphate (R01877, EC 3.1.3.6). Catalysed by 5'/3'-nucleotidase: surE.
- 3'-CMP => Cytidine. 3'-CMP + H2O <=> Cytidine + Orthophosphate (R02370, EC 3.1.3.6). Catalysed by 5'/3'-nucleotidase: surE.

## Compounds on the reference map, across all species
UDP; DNA; RNA; CMP; CTP; L-Glutamine; UTP; Urea; beta-Alanine; UMP; Uracil; CDP; 5-Phospho-alpha-D-ribose 1-diphosphate; Carbamoyl phosphate; Thymine; Thymidine; 3-Oxopropanoate; dCMP; Orotate; Uridine; (S)-Dihydroorotate; dTDP; dTMP; dUMP; Cytosine; Malonate; 5,6-Dihydrouracil; N-Carbamoyl-L-aspartate; dCTP; dTTP; dUTP; Cytidine; Deoxyuridine; 2-Deoxy-D-ribose 1-phosphate; dCDP; Barbiturate; Deoxycytidine; 3',5'-Cyclic CMP; 3-Hydroxypropanoate; Orotidine 5'-phosphate; Pseudouridine 5'-phosphate; (R)-3-Amino-2-methylpropanoate; dUDP; 3'-UMP; Carbamate; Pseudouridine; Methylmalonate; 2',3'-Cyclic CMP; 2',3'-Cyclic UMP; 5-Methylcytosine; 3-Ureidopropionate; 5-Hydroxymethyldeoxycytidylate; 5-Methylbarbiturate; 3'-CMP; P1,P4-Bis(5'-uridyl) tetraphosphate; 2'-Deoxy-5-hydroxymethylcytidine-5'-diphosphate; 2'-Deoxy-5-hydroxymethylcytidine-5'-triphosphate; 3-Oxo-3-ureidopropanoate; (Z)-3-Ureidoacrylate peracid; (Z)-3-Peroxyaminoacrylate; Aminoacrylate; Ureidoacrylate; 3-Oxo-3-ureidoisobutyrate; (R)-5,6-Dihydrothymine; (R)-3-Ureidoisobutyrate; 3',5'-Cyclic UMP

## Modules complete in this genome
- Pyrimidine ribonucleotide biosynthesis, UMP => UDP/UTP,CDP/CTP (M00052)
- Deoxyribonucleotide biosynthesis, ADP/GDP/CDP/UDP => dATP/dGTP/dCTP/dUTP (M00053)

## Related pathways
- Pentose phosphate pathway; Arginine biosynthesis; Alanine, aspartate and glutamate metabolism; Valine, leucine and isoleucine degradation; beta-Alanine metabolism
